# Protein export - Salinispora arenicola
KEGG pathway saq03060
Organism: Salinispora arenicola (Prokaryotes > Bacteria > Actinomycetota > Salinispora)
Projected from a reference pathway through KEGG orthologs, so not all of it need apply to this organism.
Class: Genetic Information Processing > Folding, sorting and degradation

[Genes]
  Sare_4295: preprotein translocase, SecY subunit [K03076]
  Sare_4331: preprotein translocase, SecE subunit [K03073]
  Sare_3322: preprotein translocase, SecG subunit [K03075]
  Sare_1802: protein-export membrane protein SecD [K03072]
  Sare_1803: protein-export membrane protein SecF [K03074]
  Sare_1801: preprotein translocase, YajC subunit [K03210]
  Sare_5108: 60 kDa inner membrane insertion protein [K03217]
  Sare_0910: preprotein translocase, SecA subunit [K03070; EC 7.4.2.8]
  Sare_2296: SecA DEAD domain protein [K03070; EC 7.4.2.8]
  Sare_1190: signal recognition particle protein [K03106; EC 3.6.5.4]
  ffs (Sare_R0064): SRP_RNA [K01983]
  Sare_1185: signal recognition particle-docking protein FtsY [K03110]
  Sare_2370: sec-independent translocation protein mttA/Hcf106 [K03116]
  Sare_0660: conserved hypothetical protein [K03117]
  Sare_2371: Sec-independent protein translocase, TatC subunit [K03118]
  Sare_1199: signal peptidase I [K03100; EC 3.4.21.89]
  Sare_1200: signal peptidase I [K03100; EC 3.4.21.89]
  Sare_4184: hypothetical protein [K03100; EC 3.4.21.89]
  Sare_3428: lipoprotein signal peptidase [K03101; EC 3.4.23.36]
